Organism: Acanthaster planci. Proteins placed by automatic annotation (unreviewed entries).

Sub-pathway: selenocysteinyl-tRNA(Sec) from L-seryl-tRNA(Sec) (archaeal/eukaryal route)
Step 2 of 2: O-phospho-L-seryl-tRNA(Sec):L-selenocysteinyl-tRNA synthase (EC 2.9.1.2). Genes: LOC110975396 (A0A8B7XU62)
  O-phospho-L-seryl-tRNA(Sec) + selenophosphate + H2O = L-selenocysteinyl-tRNA(Sec) + 2 phosphate [RHEA:25041]

Pathway: selenocysteinyl-tRNA(Sec) biosynthesis (aminoacyl-trna biosynthesis) in Acanthaster planci.
